# Protein biosynthesis > ribosome biogenesis > small ribosomal subunit (SSU) > SSU processome > pre-40S ribosomal subunit nuclear assembly > assembly factor (UTP14)

Organism: Asparagus officinalis
Source: MapMan bin assignment (PLAZA 5.0)

Genes assigned to this bin (1):
- evm.TU.AsparagusV1_07.944.V1.1

Identifier: 17.1.3.2.1.11
Parent bin: Protein biosynthesis > ribosome biogenesis > small ribosomal subunit (SSU) > SSU processome > pre-40S ribosomal subunit nuclear assembly
